Isopentenyl diphosphate biosynthesis via mevalonate pathway in Methanobacterium bryantii

Class: Isoprenoid biosynthesis. Proteins placed by automatic annotation (unreviewed entries).

Sub-pathway: isopentenyl diphosphate from (R)-mevalonate
Step 1 of 3: mevalonate kinase (EC 2.7.1.36). Genes: mvk (ASJ80_00290, A0A2A2H221)
  (R)-mevalonate + ATP = (R)-5-phosphomevalonate + ADP + H(+) [RHEA:17065]
